One subsystem of EMBL GEMs Bifidobacterium cuniculi LMG 10738, a genome-scale metabolic model of Bifidobacterium cuniculi LMG 10738: 3 reactions.
The model file names no subsystems; reactions are grouped by the subsystem or pathway that their identifiers have in BiGG, VMH, KEGG or MetaCyc, so a group may be only a fragment of its pathway.

reaction | equation | compartment | EC | gene rule | PMID
Glycolate oxidase | Glycolate + O2 -> Glyoxylate + Hydrogen peroxide | cytosol | 1.1.3.15 | - | -
Glyoxylate dehydrogenase | Glyoxylate + H2O + O2 -> H+ + Hydrogen peroxide + Oxalate | cytosol | 1.2.3.5 | - | -
Serine-glyoxilate aminotransferase | Glyoxylate + L-Serine <-> Glycine + Hydroxypyruvate | cytosol | 2.6.1.45 | - | -

Subsystem: Glyoxylate and dicarboxylate metabolism